RNA biosynthesis > RNA polymerase II-dependent transcription > RNA polymerase-II phosphorylation/dephosphorylation > group-III phosphatase
Schrenkiella parvula, MapMan bin assignment (PLAZA 5.0)

Identifier: 15.3.2.4
Parent bin: RNA biosynthesis > RNA polymerase II-dependent transcription > RNA polymerase-II phosphorylation/dephosphorylation

Genes assigned to this bin (2):
- Sp6g31740
- Sp2g11260
